Organism: Labilibaculum manganireducens. Proteins placed by automatic annotation (unreviewed entries).

Sub-pathway: CoA from (R)-pantothenate
Step 1 of 5: pantothenate kinase (EC 2.7.1.33). Genes: coaX (BZG01_08365, A0A2N3I9Y9), coaX (BZG01_08180, A0A2N3IAP9)
  (R)-pantothenate + ATP = (R)-4'-phosphopantothenate + ADP + H(+) [RHEA:16373]
Step 4 of 5: pantetheine-phosphate adenylyltransferase (EC 2.7.7.3). Genes: coaD (BZG01_01895, A0A2N3IFJ0)
  (R)-4'-phosphopantetheine + ATP + H(+) = 3'-dephospho-CoA + diphosphate [RHEA:19801]
Step 5 of 5: dephospho-CoA kinase (EC 2.7.1.24). Genes: coaE (BZG01_16100, A0A2N3HZ72)
  3'-dephospho-CoA + ATP = ADP + CoA + H(+) [RHEA:18245]

Pathway: coenzyme A biosynthesis (cofactor biosynthesis) in Labilibaculum manganireducens.
